D-ribose degradation in Anaeromicrobium sediminis

Class: Carbohydrate metabolism. Proteins placed by automatic annotation (unreviewed entries).

Sub-pathway: D-ribose 5-phosphate from beta-D-ribopyranose
Step 1 of 2: D-ribose pyranase (EC 5.4.99.62). Genes: rbsD (CCE28_06275, A0A267MP34)
  beta-D-ribopyranose = beta-D-ribofuranose [RHEA:25432]
Step 2 of 2: ribokinase (EC 2.7.1.15). Genes: rbsK (CCE28_06270, A0A267MLN6)
  D-ribose + ATP = D-ribose 5-phosphate + ADP + H(+) [RHEA:13697]
